Coenzyme metabolism > iron-sulfur cluster assembly machinery > mitochondrial ISC system > assembly phase > scaffold protein (ISU)
Daucus carota, MapMan bin assignment (PLAZA 5.0)

Identifier: 7.11.2.1.2
Parent bin: Coenzyme metabolism > iron-sulfur cluster assembly machinery > mitochondrial ISC system > assembly phase

Genes assigned to this bin (1):
- DCAR_026140
